Heparin biosynthesis in Simocephalus serrulatus

Class: Glycan metabolism. Proteins placed by automatic annotation (unreviewed entries).

Member: heparosan-N-sulfate-glucuronate 5-epimerase (EC 5.1.3.17). Genes: EOG090X0272 (A0A4Y7NPQ5)
  [heparosan-N-sulfate](n) = [heparan-N-sulfate](n) [RHEA:20197]
